Organism: Volvox carteri
Source: VcarteriCyc enzyme list, placed on PMN pathways by enzyme name (computationally predicted pathway/genome database)

Reactions in order:
1. H+ + 2 pyruvate => (S)-2-acetolactate + CO2 (EC 2.2.1.6)
   enzyme: acetolactate synthase, encoded by Vocar.0001s0429, Vocar.0028s0041, Vocar.0008s0287
2. (S)-2-acetolactate + NADPH + H+ => (2R)-2,3-dihydroxy-3-methylbutanoate + NADP+ (EC 1.1.1.86)
   enzyme: (2R)-2,3-dihydroxy-3-methylbutanoate:NADP+ oxidoreductase (isomerizing), encoded by Vocar.0019s0039
3. (2R)-2,3-dihydroxy-3-methylbutanoate => 3-methyl-2-oxobutanoate + H2O (EC 4.2.1.9)
   enzyme: 2,3-dihydroxy-isovalerate dehydratase, encoded by Vocar.0047s0027
4. L-glutamate + 3-methyl-2-oxobutanoate <=> L-valine + 2-oxoglutarate (EC 2.6.1.42)
   no enzyme is linked to this step in the database
5. L-threonine => (Z)-2-aminobutenoate + H2O
   enzyme: threonine deaminase, encoded by Vocar.0022s0076, Vocar.0001s1034, Vocar.0001s1036, Vocar.0001s0486, Vocar.0056s0021
6. (Z)-2-aminobutenoate => 2-iminobutanoate (spontaneous)
7. 2-iminobutanoate + H2O => 2-oxobutanoate + ammonium (EC 3.5.99.10; spontaneous)
   follows step 5
8. H+ + pyruvate + 2-oxobutanoate => (S)-2-aceto-2-hydroxybutanoate + CO2 (EC 2.2.1.6)
   no enzyme is linked to this step in the database
   follows step 5
9. H+ + (S)-2-aceto-2-hydroxybutanoate + NADPH => (R)-2,3-dihydroxy-3-methylpentanoate + NADP+ (EC 1.1.1.86)
   no enzyme is linked to this step in the database
10. (R)-2,3-dihydroxy-3-methylpentanoate => (3S)-3-methyl-2-oxopentanoate + H2O (EC 4.2.1.9)
   no enzyme is linked to this step in the database
11. L-glutamate + (3S)-3-methyl-2-oxopentanoate => L-isoleucine + 2-oxoglutarate (EC 2.6.1.42)
   no enzyme is linked to this step in the database

Genes (10): Vocar.0001s0429, Vocar.0028s0041, Vocar.0008s0287, Vocar.0019s0039, Vocar.0047s0027, Vocar.0022s0076, Vocar.0001s1034, Vocar.0001s1036, Vocar.0001s0486, Vocar.0056s0021

The pathway described above is: superpathway of isoleucine and valine biosynthesis

Identifier: ILE-VAL-PWY
Pathway class: Amino acid families
Sub-pathways: L-isoleucine biosynthesis I (from threonine); L-valine biosynthesis
Evidence in the reference record: computational
